Organism: Pseudorhodobacter turbinis S12M18, genome GCF_005234135.1 (Alphaproteobacteria); 8 of 11 orthologous groups of one pathway present.

- Cdd, Cytidine deaminase (COG0295; EC 3.5.4.5): EOK75_RS19975 (WP_168199316.1, 133 aa)
  (1) cytidine + H2O + H(+) = uridine + NH4(+). (2) 2'-deoxycytidine + H2O + H(+) = 2'-deoxyuridine + NH4(+)
- SsnA, Cytosine deaminase (COG0402; EC 3.5.4.1): EOK75_RS00065 (WP_137192051.1, 480 aa), EOK75_RS01330 (WP_137192247.1, 490 aa), EOK75_RS01335 (WP_137192248.1, 397 aa), EOK75_RS01390 (WP_137192257.1, 484 aa), EOK75_RS06300 (WP_137193085.1, 481 aa), EOK75_RS08870 (WP_137193607.1, 433 aa), EOK75_RS12765 (WP_137194467.1, 428 aa), EOK75_RS14755 (WP_137194856.1, 452 aa)
  cytosine + H2O + H(+) = uracil + NH4(+)
- Upp, Uracil phosphoribosyltransferase (COG0035; EC 2.4.2.9): EOK75_RS19995 (WP_137195744.1, 210 aa)
  UMP + diphosphate = 5-phospho-alpha-D-ribose 1-diphosphate + uracil
- DeoA, Thymidine phosphorylase (COG0213; EC 2.4.2.4): EOK75_RS19980 (WP_137195741.1, 439 aa)
  thymidine + phosphate = 2-deoxy-alpha-D-ribose 1-phosphate + thymine
- NrdB, Ribonucleotide reductase beta subunit (COG0208; EC 1.17.4.1): EOK75_RS04635 (WP_137194288.1, 321 aa)
  a 2'-deoxyribonucleoside 5'-diphosphate + [thioredoxin]-disulfide + H2O = a ribonucleoside 5'-diphosphate + [thioredoxin]-dithiol
- NrdA, Ribonucleotide reductase alpha subunit (COG0209; EC 1.17.4.1): EOK75_RS01690 (WP_137192311.1, 1227 aa), EOK75_RS04630 (WP_137192814.1, 707 aa)
  a 2'-deoxyribonucleoside 5'-diphosphate + [thioredoxin]-disulfide + H2O = a ribonucleoside 5'-diphosphate + [thioredoxin]-dithiol
- Tdk, Thymidine kinase (COG1435; EC 2.7.1.21): EOK75_RS19245 (WP_137195622.1, 196 aa)
  thymidine + ATP = dTMP + ADP + H(+)
- URH1, Pyrimidine-specific ribonucleoside hydrolase (COG1957; EC 3.2.2.8): EOK75_RS12835 (WP_137194481.1, 313 aa)
  a pyrimidine ribonucleoside + H2O = a pyrimidine nucleobase + D-ribose
Not found in this genome: PyrR (COG2065), Udk (COG0572), Udp (COG2820)

Pathway or system: Pyrimidine salvage.
